Organism: Ceratophyllum demersum
Source: MapMan bin assignment (PLAZA 5.0)

Light-dependent (4):
CDE01G0453, CDE02G0705, CDE09G0764, CDE11G0861

Light-dependent chaperone (5):
CDE05G3263, CDE05G3536, CDE02G3649, CDE02G0712, CDE04G1383

MapMan bin: Coenzyme metabolism > chlorophyll metabolism > chlorophyll biosynthesis > protochlorophyllide oxidoreductase (POR) activities
Identifier: 7.13.1.4
Parent bin: Coenzyme metabolism > chlorophyll metabolism > chlorophyll biosynthesis
Child terms with annotated genes: Coenzyme metabolism > chlorophyll metabolism > chlorophyll biosynthesis > protochlorophyllide oxidoreductase (POR) activities > light-dependent POR (4); Coenzyme metabolism > chlorophyll metabolism > chlorophyll biosynthesis > protochlorophyllide oxidoreductase (POR) activities > light-dependent POR chaperone (CPP1) (5)
